luteolinidin 5-O-glucoside biosynthesis

Organism: Zea mays Il14H
Source: MaizeGDB_E2P2_Il14H E2P2 pathway table (computationally predicted pathway/genome database)

Identifier: PWY-7252
Pathway class: Anthocyanin Biosynthesis
Linked pathways: (2S)-eriodictyol -> luteolin biosynthesis
Expected taxonomic range: Viridiplantae
Expected taxonomic range: Viridiplantae
References: PMID 11402179, 15944692, 16832053, 12667486, 20458497

Summary (from the reference record of this pathway):
Anthocyanins can be divided in two groups, the common 3-hydroxyanthocyanins which bear a hydroxyl group at the 3-position of the C-ring and the rare 3-deoxyanthocyanidins which are lacking this hydroxyl group. 3-Deoxyanthocyanidins are found mostly in mosses and ferns and have been reported in higher plants especially in the New World angiosperm families Gesneriaceae and Bignoniaceae and some members of the Poaceae such as maize, sorghum and sugarcane. In the highly developed Gesneriaceae species the 3-deoxyanthocyanidins are mostly involved in providing orange-red to scarlet flower colors which have been discussed as attractants for bird pollinators. In addition, they are known to be induced as phytoalexins in response to pathogenic attacks in apple and sorghum [PMID 12667486]. The occurrence of the 3-deoxyanthocyanidins apigeninidin and luteolinidin (this pathway) has been reported from petals of Sinningia cardinalis and silk tissue of maize. Both 3-deoxyanthocyanidins are precursors to the corresponding 5-O-glucosides, i.e. apigeninidin 5-O-glucoside (see apigeninidin 5-O-glucoside biosynthesis) and luteolinidin 5-O-glucoside (this pathway) and the polymerized phlobaphenes in maize [PMID 11402179]. The first committed step of the pathway is the reduction of the respective flavanones forming flavan 4-ols. The structures of the flavan 4-ols have been questioned and a retrodihydrochalcone structure (2,4,4',6-tetrahydroxydihydrochalcone) proposed instead. However, further research is needed to address this question in more detail. Eriodictyol is the flavanone that starts the luteolinidin 5-O-glucoside biosynthesis. The flavanone 4-reductase catalyzing this reaction has been purified and characterized from Sinningia and maize. It could be demonstrated that the enzyme had a dual activity as it also accepted dihydroflavonols, hence acted as dihydroflavonol 4-reductase (DFR)/flavanone 4-reductase (FNR). The formation of 3-deoxyanthocyanins is influenced by the activity of the flavonoid 3-hydroxylase (F3H), an enzyme involved in the formation of 3-hydroxyanthocyanins, which also competes for the available flavanones. Is the F3H inhibited, e.g in prohexadione-calcium treated Malus [PMID 12667486] or naturally absent or suppressed in certain genotypes the flavanone 4-reductase directs the substrate flow towards the 3-deoxyanthocyanin biosynthesis as no flavan-3,4-diols are available for the dihydroflavonol 4-reductase to act on. The specific anthocyanidin synthase activity which converts the flavanones (here luteoforol) to the 3-deoxyanthocyanidins, i.e. luteolinidin has been shown to be expressed in petals of Sinningia but has not yet been purified and characterized. The final step in the pathway is the formation of the 5-O-glucosides which is catalyzed by the 3-deoxyanthocyanin 5-Oglucosyltransferase. This enzyme has been identified and biochemically characterized in petals of Sinningia cardinalis and shown to be very specific for the 3-deoxyanthocyanidins luteolinidin (this pathway) and apigeninidin because it did not accept any other flavonoid substrates (flavonols, flavones, flavanones, 3-hydroxyanthocyanidins) [PMID 20458497]. It has been classified as an UGT88 enzyme, a phylogenetic clade which involves anthocyanidin 5,3-O-glycosyltransferase (see rose anthocyanin biosynthesis I (via cyanidin 5-O-β-D-glucoside)) [PMID 15944692] and chalcone 4'-O-glucosyltransferase (see aurone biosynthesis) [PMID 16832053].

Steps:
1. (2S)-eriodictyol + NADPH + 2 H+ => luteoforol + NADP+ (EC 1.1.1.234; RXN-14422)
   enzyme: flavanone 4-reductase, encoded by Zm00028ab107380, Zm00028ab203020, Zm00028ab203040, Zm00028ab443650, Zm00028ab443660, Zm00028ab443670
2. luteoforol + dioxygen + 2-oxoglutarate + H+ => luteolinidin + succinate + CO2 + 2 H2O (EC 1.14.20.-; RXN-14423)
   no enzyme is linked to this step in the database
3. UDP-α-D-glucose + luteolinidin => luteolinidin 5-O-glucoside + UDP + 2 H+ (EC 2.4.1.-; RXN-14424)
   no enzyme is linked to this step in the database

Genes (6): Zm00028ab107380, Zm00028ab203020, Zm00028ab203040, Zm00028ab443650, Zm00028ab443660, Zm00028ab443670
